Pathway: Pentose and glucuronate interconversions - Candidatus Mycobacterium wuenschmannii
KEGG pathway mwu00040
Organism: Candidatus Mycobacterium wuenschmannii (Prokaryotes > Bacteria > Actinomycetota > Mycobacterium)
The steps and any description are KEGG's general ones. This genome's genes are matched to them by orthology.
Class: Metabolism > Carbohydrate metabolism

Reactions
  UDP-glucose <=> UDP-glucuronate. UDP-glucose + H2O + 2 NAD+ <=> UDP-glucuronate + 2 NADH + 2 H+ (R00286, EC 1.1.1.22). Catalysed by UDPglucose 6-dehydrogenase: PT015_20085.
  Xylitol <=> D-Xylulose. Xylitol + NAD+ <=> D-Xylulose + NADH + H+ (R01896, EC 1.1.1.14). Catalysed by L-iditol 2-dehydrogenase: PT015_19110.
  D-Xylulose <=> D-Xylulose 5-phosphate. ATP + D-Xylulose <=> ADP + D-Xylulose 5-phosphate (R01639, EC 2.7.1.17). Catalysed by xylulokinase: PT015_22575.
  D-Glucose 1-phosphate => UDP-glucose. UTP + D-Glucose 1-phosphate <=> Diphosphate + UDP-glucose (R00289, EC 2.7.7.9). Catalysed by UTP--glucose-1-phosphate uridylyltransferase: PT015_12665.
  D-Ribulose 5-phosphate <=> D-Xylulose 5-phosphate (R01529, EC 5.1.3.1). Catalysed by ribulose-phosphate 3-epimerase: rpe (PT015_03735).
  D-Ribulose 1-phosphate <=> Glycerone phosphate + Glycolaldehyde (R12696, EC 4.1.2.17). Catalysed by L-fuculose-phosphate aldolase: PT015_17955, PT015_22565.
